Organism: Cyanidioschyzon merolae
Source: MapMan bin assignment (Mercator4 X4, Ensembl Plants 39)

Genes assigned to this bin (1):
- CYME_CMS286C (cytochrome-b5 reductase)

MapMan bin: Enzyme classification > EC_1 oxidoreductases > EC_1 > 6 oxidoreductase acting on NADH or NADPH
Identifier: 50.1.6
Parent bin: Enzyme classification > EC_1 oxidoreductases
